A KEGG organism pathway
Organism: Enterobacter roggenkampii DSM 16690 (Prokaryotes > Bacteria > Enterobacteria > Enterobacter)
Genes are placed on KEGG's reference pathway by orthology. The organism may not use every step.

Genes
* BFV67_08230: transcription-repair coupling factor [K03723; EC 5.6.2.4]
* BFV67_01540: excinuclease ABC subunit A [K03701]
* BFV67_06315: excinuclease ABC subunit B [K03702]
* BFV67_13630: excinuclease ABC subunit C [K03703]
* BFV67_21225: DNA helicase II [K03657; EC 5.6.2.4]
* BFV67_21940: DNA polymerase I [K02335; EC 2.7.7.7]
* BFV67_00420: DNA ligase B [K01972; EC 6.5.1.2]
* ligA (BFV67_15910): DNA ligase (NAD(+)) LigA [K01972; EC 6.5.1.2]

Name of this pathway: Nucleotide excision repair - Enterobacter roggenkampii DSM 16690
KEGG pathway ern03420
Class: Genetic Information Processing > Replication and repair

Nucleotide excision repair (NER) is a mechanism to recognize and repair bulky DNA damage caused by compounds, environmental carcinogens, and exposure to UV-light. In humans hereditary defects in the NER pathway are linked to at least three diseases: xeroderma pigmentosum (XP), Cockayne syndrome (CS), and trichothiodystrophy (TTD). The repair of damaged DNA involves at least 30 polypeptides within two different sub-pathways of NER known as transcription-coupled repair (TCR-NER) and global genome repair (GGR-NER). TCR refers to the expedited repair of lesions located in the actively transcribed strand of genes by RNA polymerase II (RNAP II). In GGR-NER the first step of damage recognition involves XPC-hHR23B complex together with XPE complex (in prokaryotes, uvrAB complex). The following steps of GGR-NER and TCR-NER are similar.
